UMP biosynthesis via salvage pathway in Acidianus manzaensis

Class: Pyrimidine metabolism. Proteins placed by automatic annotation (unreviewed entries).

Sub-pathway: UMP from uracil
Step 1 of 1: uracil phosphoribosyltransferase (EC 2.4.2.9). Genes: upp (B6F84_07220, A0A1W6K033)
  UMP + diphosphate = 5-phospho-alpha-D-ribose 1-diphosphate + uracil [RHEA:13017]
